A KEGG organism pathway
Organism: Pseudomonas rhizosphaerae (Prokaryotes > Bacteria > other Gammaproteobacteria > Pseudomonas)
The steps and any description are KEGG's general ones. This genome's genes are matched to them by orthology.

## Reaction sequence 1
(1) GTP => Formamidopyrimidine nucleoside triphosphate. GTP + H2O <=> Formamidopyrimidine nucleoside triphosphate (R00428, EC 3.5.4.16). Catalysed by GTP cyclohydrolase IA: LT40_01265.
(2) Formamidopyrimidine nucleoside triphosphate => 2,5-Diaminopyrimidine nucleoside triphosphate. Formamidopyrimidine nucleoside triphosphate + H2O <=> 2,5-Diaminopyrimidine nucleoside triphosphate + Formate (R05046, EC 3.5.4.16). Catalysed by GTP cyclohydrolase IA: LT40_01265.
(3) 2,5-Diaminopyrimidine nucleoside triphosphate <=> 2,5-Diamino-6-(5'-triphosphoryl-3',4'-trihydroxy-2'-oxopentyl)-amino-4-oxopyrimidine (R05048, EC 3.5.4.16). Catalysed by GTP cyclohydrolase IA: LT40_01265.
(4) 2,5-Diamino-6-(5'-triphosphoryl-3',4'-trihydroxy-2'-oxopentyl)-amino-4-oxopyrimidine => 7,8-Dihydroneopterin 3'-triphosphate. 7,8-Dihydroneopterin 3'-triphosphate + H2O <=> 2,5-Diamino-6-(5'-triphosphoryl-3',4'-trihydroxy-2'-oxopentyl)-amino-4-oxopyrimidine (R04639, EC 3.5.4.16). Catalysed by GTP cyclohydrolase IA: LT40_01265.
(5) 7,8-Dihydroneopterin 3'-triphosphate => 6-Carboxy-5,6,7,8-tetrahydropterin. 7,8-Dihydroneopterin 3'-triphosphate + H2O <=> 6-Carboxy-5,6,7,8-tetrahydropterin + Acetaldehyde + Triphosphate (R09959, EC 4.1.2.50). Catalysed by 6-pyruvoyltetrahydropterin/6-carboxytetrahydropterin synthase: LT40_12940.
(6) 6-Carboxy-5,6,7,8-tetrahydropterin => 7-Carboxy-7-carbaguanine. 6-Carboxy-5,6,7,8-tetrahydropterin <=> 7-Carboxy-7-carbaguanine + Ammonia (R10002, EC 4.3.99.3). Catalysed by 7-carboxy-7-deazaguanine synthase: LT40_05040.
(7) 7-Carboxy-7-carbaguanine => 7-Cyano-7-carbaguanine. 2 ATP + Ammonia + 7-Carboxy-7-carbaguanine <=> 2 AMP + 2 Diphosphate + 7-Cyano-7-carbaguanine (R09978, EC 6.3.4.20). Catalysed by 7-cyano-7-deazaguanine synthase: LT40_05045.
(8) 7-Cyano-7-carbaguanine => 7-Aminomethyl-7-carbaguanine. 7-Aminomethyl-7-carbaguanine + 2 NADP+ <=> 7-Cyano-7-carbaguanine + 2 NADPH + 2 H+ (R07605, EC 1.7.1.13). Catalysed by 7-cyano-7-deazaguanine reductase: LT40_12315.

## Reaction sequence 2 (genes listed for only part of it)
(1) GTP => Formamidopyrimidine nucleoside triphosphate. Reaction R00428 (LT40_01265), as in step 1 of reaction sequence 1.
(2) Formamidopyrimidine nucleoside triphosphate => 2,5-Diaminopyrimidine nucleoside triphosphate. Reaction R05046 (LT40_01265), as in step 2 of reaction sequence 1.
(3) 2,5-Diaminopyrimidine nucleoside triphosphate => 2,5-Diamino-6-(5'-triphosphoryl-3',4'-trihydroxy-2'-oxopentyl)-amino-4-oxopyrimidine. Reaction R05048 (LT40_01265), as in step 3 of reaction sequence 1.
(4) 2,5-Diamino-6-(5'-triphosphoryl-3',4'-trihydroxy-2'-oxopentyl)-amino-4-oxopyrimidine => 7,8-Dihydroneopterin 3'-triphosphate. Reaction R04639 (LT40_01265), as in step 4 of reaction sequence 1.
(5) 7,8-Dihydroneopterin 3'-triphosphate => Dihydroneopterin phosphate. Reaction R04638. No gene is listed for this step.
(6) Dihydroneopterin phosphate => 7,8-Dihydroneopterin. Reaction R04621. No gene is listed for this step.
* Alternative to steps 5-6: 7,8-Dihydroneopterin 3'-triphosphate => 7,8-Dihydroneopterin. 7,8-Dihydroneopterin 3'-triphosphate + 3 H2O <=> 7,8-Dihydroneopterin + 3 Orthophosphate (R04620, EC 3.1.3.1). Catalysed by alkaline phosphatase D: LT40_03415.
(7) 7,8-Dihydroneopterin => 6-(Hydroxymethyl)-7,8-dihydropterin. 7,8-Dihydroneopterin <=> Glycolaldehyde + 6-(Hydroxymethyl)-7,8-dihydropterin (R03504, EC 4.1.2.25). Catalysed by 7,8-dihydroneopterin aldolase/epimerase/oxygenase: LT40_18345.
(8) 6-(Hydroxymethyl)-7,8-dihydropterin => 6-Hydroxymethyl-7,8-dihydropterin diphosphate. ATP + 6-(Hydroxymethyl)-7,8-dihydropterin <=> AMP + 6-Hydroxymethyl-7,8-dihydropterin diphosphate (R03503, EC 2.7.6.3). Catalysed by 2-amino-4-hydroxy-6-hydroxymethyldihydropteridine diphosphokinase: LT40_13075, LT40_18350.
(9) From the product of step 7: 6-(Hydroxymethyl)-7,8-dihydropterin => Dihydropteroate. 6-(Hydroxymethyl)-7,8-dihydropterin + 4-Aminobenzoate <=> Dihydropteroate + H2O (R03066, EC 2.5.1.15). Catalysed by dihydropteroate synthase: folP (LT40_13175).
(10) From the product of step 8: 6-Hydroxymethyl-7,8-dihydropterin diphosphate => Dihydropteroate. 6-Hydroxymethyl-7,8-dihydropterin diphosphate + 4-Aminobenzoate <=> Diphosphate + Dihydropteroate (R03067, EC 2.5.1.15). Catalysed by dihydropteroate synthase: folP.
(11) Dihydropteroate => Dihydrofolate. Reaction R02237. No gene is listed for this step.
(12) Dihydrofolate <=> Tetrahydrofolate. Tetrahydrofolate + NAD+ <=> Dihydrofolate + NADH + H+ (R00936, EC 1.5.1.3). Catalysed by dihydrofolate reductase: LT40_15005; dihydromonapterin reductase / dihydrofolate reductase: LT40_20390. Alternatively: Tetrahydrofolate + NADP+ <=> Dihydrofolate + NADPH + H+ (R00939, EC 1.5.1.3). Catalysed by dihydrofolate reductase: LT40_15005; dihydromonapterin reductase / dihydrofolate reductase: LT40_20390.

## Further reactions
* GTP => 2,5-Diamino-6-(5-phospho-D-ribosylamino)pyrimidin-4(3H)-one. GTP + 4 H2O <=> Formate + 2,5-Diamino-6-(5-phospho-D-ribosylamino)pyrimidin-4(3H)-one + 2 Orthophosphate (R00425, EC 3.5.4.25). Catalysed by 3,4-dihydroxy 2-butanone 4-phosphate synthase / GTP cyclohydrolase II: LT40_18895.
* 7,8-Dihydroneopterin 3'-triphosphate => 6-Pyruvoyltetrahydropterin. 7,8-Dihydroneopterin 3'-triphosphate <=> 6-Pyruvoyltetrahydropterin + Triphosphate (R04286, EC 4.2.3.12). Catalysed by 6-pyruvoyltetrahydropterin/6-carboxytetrahydropterin synthase: LT40_12940.
* (8S)-3',8-Cyclo-7,8-dihydroguanosine 5'-triphosphate => Precursor Z. (8S)-3',8-Cyclo-7,8-dihydroguanosine 5'-triphosphate + H2O <=> Precursor Z + Diphosphate (R11372, EC 4.6.1.17). Catalysed by cyclic pyranopterin monophosphate synthase: moaC (LT40_03080).
* Precursor Z => Molybdopterin. Precursor Z + 2 Thiocarboxy-[sulfur-carrier protein] <=> Molybdopterin + 2 Sulfur-carrier protein (R09395, EC 2.8.1.12). Catalysed by molybdopterin synthase catalytic subunit: LT40_03090.
* Adenylated molybdopterin => Molybdoenzyme molybdenum cofactor. Adenylated molybdopterin + Molybdate <=> Molybdoenzyme molybdenum cofactor + AMP + H2O (R09735, EC 2.10.1.1). Catalysed by molybdopterin molybdotransferase: LT40_07335.
* 7,8-Dihydroneopterin 3'-triphosphate <=> 7,8-Dihydromonapterin 3'-triphosphate (R11082, EC 5.1.99.7). Catalysed by D-erythro-7,8-dihydroneopterin triphosphate epimerase: folX (LT40_20385).
* 7,8-Dihydroneopterin => 7,8-Dihydroxanthopterin. 7,8-Dihydroneopterin + Oxygen <=> 7,8-Dihydroxanthopterin + Formate + Glycolaldehyde (R11037, EC 1.13.11.81). Catalysed by 7,8-dihydroneopterin aldolase/epimerase/oxygenase: LT40_18345.
* 7,8-Dihydroneopterin <=> 7,8-Dihydromonapterin (R11073, EC 5.1.99.8). Catalysed by 7,8-dihydroneopterin aldolase/epimerase/oxygenase: LT40_18345.
* 7,8-Dihydromonapterin => 5,6,7,8-Tetrahydromonapterin. 5,6,7,8-Tetrahydromonapterin + NADP+ <=> 7,8-Dihydromonapterin + NADPH + H+ (R11019, EC 1.5.1.50). Catalysed by dihydromonapterin reductase / dihydrofolate reductase: LT40_20390.
* Dihydrofolate <=> Folate. Dihydrofolate + NAD+ <=> Folate + NADH + H+ (R02235, EC 1.5.1.3). Catalysed by dihydrofolate reductase: LT40_15005.
* Folate => Tetrahydrofolate. Tetrahydrofolate + 2 NAD+ <=> Folate + 2 NADH + 2 H+ (R00937, EC 1.5.1.3). Catalysed by dihydrofolate reductase: LT40_15005.
* Folate => Tetrahydrofolate. Tetrahydrofolate + 2 NADP+ <=> Folate + 2 NADPH + 2 H+ (R00940, EC 1.5.1.3). Catalysed by dihydrofolate reductase: LT40_15005.
* Dihydrofolate <=> Folate. Dihydrofolate + NADP+ <=> Folate + NADPH + H+ (R02236, EC 1.5.1.3). Catalysed by dihydrofolate reductase: LT40_15005.
* 7,8-Dihydrobiopterin => Tetrahydrobiopterin. Tetrahydrobiopterin + NADP+ <=> 7,8-Dihydrobiopterin + NADPH + H+ (R11765, EC 1.5.1.3). Catalysed by dihydrofolate reductase: LT40_15005.
* Molybdoenzyme molybdenum cofactor => Cytidylyl molybdenum cofactor. Molybdoenzyme molybdenum cofactor + CTP <=> Cytidylyl molybdenum cofactor + Diphosphate (R11582, EC 2.7.7.76). Catalysed by molybdenum cofactor cytidylyltransferase: LT40_04915.
* Chorismate => 4-Amino-4-deoxychorismate. Chorismate + L-Glutamine <=> 4-Amino-4-deoxychorismate + L-Glutamate (R01716, EC 2.6.1.85). Catalysed by para-aminobenzoate synthetase component I: pabB (LT40_01905); para-aminobenzoate synthetase: LT40_00240.
* 4-Amino-4-deoxychorismate => 4-Aminobenzoate. 4-Amino-4-deoxychorismate <=> 4-Aminobenzoate + Pyruvate (R05553, EC 4.1.3.38). Catalysed by 4-amino-4-deoxychorismate lyase: LT40_00730.

## Other genes on the map
* [EC:3.1.3.1]
* LT40_11460: molybdenum cofactor biosynthesis protein
* LT40_07330: molybdopterin biosynthesis protein
* LT40_07325: molybdopterin-guanine dinucleotide biosynthesis protein

The pathway described above: Folate biosynthesis - Pseudomonas rhizosphaerae
KEGG pathway prh00790
Class: Metabolism > Metabolism of cofactors and vitamins

## Modules complete in this genome
* PreQ1 biosynthesis, GTP => 7-Aminomethyl-7-deazaguanine (M00988)
